# NSDHL
Organism: Homo sapiens

Predicted complexes listed under this subunit:
RAB3D, PI3, CSRP1, RAB38, NSDHL, NIBAN2, PLIN2, PINK1, SLC6A14 [hu.MAP3]
RAB3D, FADS2, AGR2, C1QC, PI3, CSRP1, RAB38, NSDHL, PM20D1, DHRS1, NIBAN2, PLIN2, SH2D3A, PINK1, SLC6A14 [hu.MAP3]